# Abcb4
Organism: Mus musculus (translated from human by orthology)
Evidence: text mining, prediction, high-throughput screens or automatic expansion of pathway diagrams; not curated as such by hand
Identifier: P21440
Protein name: Phosphatidylcholine translocator ABCB4

Text-mined or predicted regulation:
1. Transcription factors without a cited paper, each regulates transcription of Abcb4: Ccnt2, Cebpb, E2f6, Ep300, Gata1, Gata2, Hdac2, Jun, Junb, Jund, Max, Myc, Smarca4, Tal1, Yy1 [ENCODE-distal]; Ctcf, E2f4, Esr1, Fos, Foxa1, Gata3, Hnf4a, Stat1, Tfap2c [PAZAR, DoRothEA confidence D]; Egr1 [ENCODE-distal, HOCOMOCO, PAZAR, DoRothEA confidence C]; Ets1, Spi1 [RegNetwork, TRED, DoRothEA confidence D]; Mef2c [ReMap, DoRothEA confidence D]; Runx1 [HOCOMOCO, JASPAR, PAZAR, DoRothEA confidence C]